Glycogen metabolism in Chloropsis hardwickii

Class: Glycan biosynthesis. Proteins placed by automatic annotation (unreviewed entries).

Other members. Genes: Phkb (CHLHAR_R13556, A0A850UND7), Phka2 (CHLHAR_R09483, A0A850VGM8)
